MapMan bin: Photosynthesis > photophosphorylation > cytochrome b6/f complex > assembly > CCS cytochrome f/c6 maturation system (system II) > assembly factor (Ccs1/CcsB)
Species: Tarenaya hassleriana
Database: MapMan bin assignment (PLAZA 5.0)
Identifier: 1.1.2.9.2.2
Parent bin: Photosynthesis > photophosphorylation > cytochrome b6/f complex > assembly > CCS cytochrome f/c6 maturation system (system II)

Genes assigned to this bin (1):
- THA.LOC104800072
